Bacterial secretion system - Marinimicrobium sp. C6131
KEGG pathway mke03070
Organism: Marinimicrobium sp. C6131 (Prokaryotes > Bacteria > other Gammaproteobacteria > Marinimicrobium)
The steps and any description are KEGG's general ones. This genome's genes are matched to them by orthology.
Class: Environmental Information Processing > Membrane transport

## Genes
  OOT55_11045: TolC family outer membrane protein [K12340]
  OOT55_13475: peptidase domain-containing ABC transporter [K11004]
  gspD (OOT55_12690): type II secretion system secretin GspD [K02453]
  gspC (OOT55_12695): type II secretion system protein GspC [K02452]
  gspF (OOT55_12680): type II secretion system inner membrane protein GspF [K02455]
  gspG (OOT55_12675): type II secretion system major pseudopilin GspG [K02456]
  gspH (OOT55_12670): type II secretion system minor pseudopilin GspH [K02457]
  gspI (OOT55_12665): type II secretion system minor pseudopilin GspI [K02458]
  gspJ (OOT55_12660): type II secretion system minor pseudopilin GspJ [K02459]
  gspK (OOT55_12655): type II secretion system minor pseudopilin GspK [K02460]
  gspL (OOT55_12650): type II secretion system protein GspL [K02461]
  OOT55_12645: type II secretion system protein M [K02462]
  OOT55_11495: type II/IV secretion system protein [K02454; EC 7.4.2.8]
  gspE (OOT55_12685): type II secretion system ATPase GspE [K02454; EC 7.4.2.8]
  secD (OOT55_03385): protein translocase subunit SecD [K03072]
  secD (OOT55_05150): protein translocase subunit SecD [K12257]
  secF (OOT55_03390): protein translocase subunit SecF [K03074]
  secE (OOT55_00720): preprotein translocase subunit SecE [K03073]
  secG (OOT55_00275): preprotein translocase subunit SecG [K03075]
  secY (OOT55_00885): preprotein translocase subunit SecY [K03076]
  yajC (OOT55_05540): preprotein translocase subunit YajC [K03210]
  yidC (OOT55_13970): membrane protein insertase YidC [K03217]
  secA (OOT55_08485): preprotein translocase subunit SecA [K03070; EC 7.4.2.8]
  ftsY (OOT55_12730): signal recognition particle-docking protein FtsY [K03110]
  secB (OOT55_11715): protein-export chaperone SecB [K03071]
  ffh (OOT55_05410): signal recognition particle protein [K03106; EC 3.6.5.4]
  tatA (OOT55_11255): twin-arginine translocase TatA/TatE family subunit [K03116]
  tatC (OOT55_11265): twin-arginine translocase subunit TatC [K03118]
  tssI (OOT55_16685): type VI secretion system tip protein TssI/VgrG [K11904]
  OOT55_16680: type VI secretion system tube protein Hcp [K11903]
  tssJ (OOT55_16620): type VI secretion system lipoprotein TssJ [K11906]
  tssM (OOT55_16635): type VI secretion system membrane subunit TssM [K11891]
  icmH (OOT55_16630): type IVB secretion system protein IcmH/DotU [K11892]
  tssH (OOT55_16575): type VI secretion system ATPase TssH [K11907]
  tagH (OOT55_16615): type VI secretion system-associated FHA domain protein TagH [K11913]
